# Secondary metabolism > phenolics > flavonoid biosynthesis > flavanones

Organism: Petunia axillaris
Source: MapMan bin assignment (PLAZA 5.0)

Secondary metabolism > phenolics > flavonoid biosynthesis > flavanones > chalcone isomerase (2):
Peaxi162Scf00006g00088, Peaxi162Scf00038g01957

Identifier: 9.2.2.3
Parent bin: Secondary metabolism > phenolics > flavonoid biosynthesis
Child terms with annotated genes: Secondary metabolism > phenolics > flavonoid biosynthesis > flavanones > chalcone isomerase (2)
